MapMan bin: Lipid metabolism > lipid degradation > fatty acid degradation > peroxisomal long-chain acyl-CoA synthetase (LACS6/7)
Species: Cucumis sativus L.
Database: MapMan bin assignment (PLAZA 5.0)
Identifier: 5.7.3.1
Parent bin: Lipid metabolism > lipid degradation > fatty acid degradation

Genes assigned to this bin (1):
- CsaV3_3G013480
